Pathway: Phenylalanine metabolism - Corynebacterium tuberculostearicum
KEGG pathway ctub00360
Organism: Corynebacterium tuberculostearicum (Prokaryotes > Bacteria > Actinomycetota > Corynebacterium)
The steps and any description are KEGG's general ones. This genome's genes are matched to them by orthology.
Class: Metabolism > Amino acid metabolism

Reactions
Phenylpyruvate <=> L-Phenylalanine. L-Phenylalanine + 2-Oxoglutarate <=> Phenylpyruvate + L-Glutamate (R00694, EC 2.6.1.9). Catalysed by histidinol-phosphate aminotransferase: I6I74_01135, hisC (I6I74_05955).
2-Phenylacetamide => Phenylacetic acid. 2-Phenylacetamide + H2O <=> Phenylacetic acid + Ammonia (R02540, EC 3.5.1.4). Catalysed by amidase: I6I74_04545.
